Organism: Novacetimonas cocois. Proteins placed by automatic annotation (unreviewed entries).

Other members. Genes: NJLHNGOC_15075 (A0A365YQ41)

Pathway: UDP-alpha-D-xylose biosynthesis (nucleotide-sugar biosynthesis) in Novacetimonas cocois.
